Clusters of the STRING functional association network
Organism: Paraburkholderia tropica
Each line gives the genes, then the name.

pyrF, pyrC, SEJ10599.1, pyrB, SEJ10655.1, SEJ39198.1, pyrE, carB, carA, pyrD, SEK14117.1, SEK14904.1, SEK15211.1 -> De novo UMP biosynthetic process, and Amidohydrolase family
SEJ26845.1, SEJ26871.1, SEJ26903.1, SEJ26925.1, SEJ26953.1, SEJ26978.1, SEJ27002.1, SEJ27025.1, SEJ27054.1, SEJ32475.1, SEJ37253.1, SEJ37278.1, SEJ37306.1, SEJ37337.1, SEJ37359.1, SEJ37382.1, SEJ37412.1, SEK10973.1, SEK10976.1, SEK10978.1, SEK14629.1, SEK14631.1, SEK14633.1, SEK14635.1, SEK14637.1, SEK14639.1 -> Mixed, incl. Fusaric acid resistance protein-like, and Protein of unknown function DUF1656
SEJ32475.1, SEJ37253.1, SEJ37278.1, SEJ37306.1, SEJ37337.1, SEJ37359.1, SEJ37382.1, SEJ37412.1, SEK14629.1, SEK14631.1, SEK14633.1, SEK14635.1, SEK14637.1, SEK14639.1 -> Mixed, incl. Fusaric acid resistance protein-like, and Protein of unknown function DUF1656
SEJ37306.1, SEJ37337.1, SEJ37359.1, SEJ37382.1, SEJ37412.1 -> Mixed, incl. Protein of unknown function DUF1656, and Para-hydroxybenzoic acid efflux pump subunit AaeB/fusaric acid resistance protein
pyrF, SEJ39198.1, pyrE, carB, carA, SEK14117.1, SEK14904.1, SEK15211.1 -> De novo UMP biosynthetic process, and Hydantoinase/dihydropyrimidinase
SEK14631.1, SEK14633.1, SEK14635.1, SEK14637.1, SEK14639.1 -> Mixed, incl. Protein of unknown function (DUF1656), and Para-hydroxybenzoic acid efflux pump subunit AaeB/fusaric acid resistance protein
SEJ26903.1, SEJ26925.1, SEJ26953.1, SEJ26978.1, SEJ27002.1, SEJ27025.1, SEJ27054.1 -> Mixed, incl. Protein of unknown function (DUF1656), and Beta-lactamase
SEI92039.1, SEJ24987.1, SEJ40091.1, SEJ61253.1, SEJ61292.1, SEJ78765.1, SEJ84788.1, SEJ84801.1, SEJ84813.1, SEJ97867.1, SEK08208.1, SEK12565.1, SEK12569.1 -> Mixed, incl. Xenobiotic export from cell, and ROK family
SEI92039.1, SEJ24987.1, SEJ40091.1, SEJ78765.1, SEK08208.1 -> Xenobiotic export from cell, and Major facilitator superfamily
SEI88191.1, SEI88218.1, SEI88268.1, SEI88294.1, SEI88323.1 -> Mixed, incl. Orn/Lys/Arg decarboxylase, C-terminal, and Glycine zipper 2TM domain
gltS, SEI93018.1, SEJ08724.1, SEJ08752.1, SEJ08807.1, SEJ19042.1, SEJ19073.1, SEJ19109.1, SEJ32766.1, SEJ40846.1, SEJ96666.1, SEK02387.1, SEK01826.1, SEK01842.1, SEK01847.1, SEK01858.1, SEK01862.1, SEK05923.1, SEK11510.1, SEK11513.1 -> Mostly uncharacterized, incl. Uncharacterised MFS-type transporter YbfB, and Amino-acid transport
SEI93018.1, SEJ08724.1, SEJ08752.1, SEJ08807.1, SEJ19042.1, SEJ19073.1, SEJ19109.1, SEJ32766.1, SEJ40846.1, SEJ96666.1, SEK02387.1, SEK05923.1, SEK11510.1, SEK11513.1 -> Mixed, incl. Uncharacterised MFS-type transporter YbfB, and YCII-related domain
SEI93018.1, SEJ96666.1, SEK02387.1, SEK05923.1, SEK11510.1, SEK11513.1 -> Mixed, incl. Uncharacterised MFS-type transporter YbfB, and Glyoxalase/Bleomycin resistance protein/Dioxygenase superfamily
SEJ08724.1, SEJ08752.1, SEJ08807.1, SEJ32766.1, SEJ40846.1 -> Mixed, incl. YCII-related domain, and Amino acid/polyamine transporter I
gltS, SEK01826.1, SEK01842.1, SEK01847.1, SEK01858.1, SEK01862.1 -> Mixed, incl. Amino-acid transport, and Polyketide cyclase/dehydrase
SEI82297.1, SEJ10303.1, SEI99044.1, SEJ19174.1, SEJ19295.1, SEJ19325.1, SEJ22655.1, SEJ22679.1, SEJ18113.1, SEJ18294.1, SEJ36917.1, SEJ34568.1, SEJ45660.1, SEJ56787.1, SEJ56824.1, SEJ60383.1, SEJ60433.1, SEJ60446.1, SEJ60459.1, SEJ60490.1, SEJ60502.1, SEJ62006.1, SEJ56764.1, SEJ65494.1, SEJ70626.1, SEJ71436.1, SEJ67119.1, SEJ67135.1, SEJ67150.1, SEJ86199.1, SEJ83112.1, SEJ83126.1, SEJ97839.1, SEJ99580.1, SEJ98145.1, SEJ98153.1, SEK03163.1, SEK04668.1, SEK06868.1, SEK06013.1, SEK06281.1, SEK06372.1, SEK06377.1, SEK08017.1, SEK08032.1, SEK09099.1, SEK09757.1, SEK09796.1, SEK09798.1, SEK11434.1, SEK11918.1, SEK12441.1, SEK13538.1, SEK15737.1, SEK15738.1 -> Mixed, incl. Sugar transporter, conserved site, and Sugar phosphate transporter
SEI82297.1, SEJ10303.1, SEI99044.1, SEJ19174.1, SEJ19295.1, SEJ19325.1, SEJ22655.1, SEJ22679.1, SEJ18113.1, SEJ18294.1, SEJ36917.1, SEJ34568.1, SEJ45660.1, SEJ56787.1, SEJ56824.1, SEJ60383.1, SEJ62006.1, SEJ56764.1, SEJ65494.1, SEJ70626.1, SEJ71436.1, SEJ67119.1, SEJ67135.1, SEJ67150.1, SEJ86199.1, SEJ83112.1, SEJ83126.1, SEJ97839.1, SEJ99580.1, SEJ98145.1, SEJ98153.1, SEK03163.1, SEK04668.1, SEK06868.1, SEK06013.1, SEK06281.1, SEK06372.1, SEK06377.1, SEK08017.1, SEK08032.1, SEK09099.1, SEK09757.1, SEK09796.1, SEK09798.1, SEK11434.1, SEK11918.1, SEK12441.1, SEK13538.1, SEK15737.1, SEK15738.1 -> Mixed, incl. Sugar transporter, conserved site, and Sugar phosphate transporter
SEI82297.1, SEJ10303.1, SEJ19174.1, SEJ19295.1, SEJ19325.1, SEJ22655.1, SEJ22679.1, SEJ18113.1, SEJ18294.1, SEJ34568.1, SEJ45660.1, SEJ56787.1, SEJ56824.1, SEJ60383.1, SEJ62006.1, SEJ56764.1, SEJ65494.1, SEJ70626.1, SEJ71436.1, SEJ86199.1, SEJ83112.1, SEJ83126.1, SEJ97839.1, SEJ99580.1, SEJ98145.1, SEJ98153.1, SEK03163.1, SEK04668.1, SEK06868.1, SEK06013.1, SEK06281.1, SEK08017.1, SEK08032.1, SEK09099.1, SEK09757.1, SEK09796.1, SEK09798.1, SEK11434.1, SEK11918.1, SEK12441.1, SEK13538.1, SEK15737.1, SEK15738.1 -> Mixed, incl. Sugar transporter, conserved site, and Sugar phosphate transporter
SEI82297.1, SEJ10303.1, SEJ19174.1, SEJ19295.1, SEJ19325.1, SEJ22655.1, SEJ22679.1, SEJ18113.1, SEJ18294.1, SEJ34568.1, SEJ45660.1, SEJ60383.1, SEJ62006.1, SEJ56764.1, SEJ65494.1, SEJ70626.1, SEJ71436.1, SEJ86199.1, SEJ83112.1, SEJ83126.1, SEJ97839.1, SEJ99580.1, SEK03163.1, SEK04668.1, SEK06868.1, SEK06013.1, SEK06281.1, SEK08017.1, SEK08032.1, SEK09099.1, SEK09757.1, SEK09796.1, SEK09798.1, SEK11434.1, SEK11918.1, SEK12441.1, SEK13538.1 -> Mixed, incl. Sugar transporter, conserved site, and Sugar phosphate transporter
SEI82297.1, SEJ10303.1, SEJ19174.1, SEJ19295.1, SEJ19325.1, SEJ18113.1, SEJ18294.1, SEJ34568.1, SEJ45660.1, SEJ60383.1, SEJ62006.1, SEJ56764.1, SEJ65494.1, SEJ70626.1, SEJ71436.1, SEJ86199.1, SEJ83112.1, SEJ83126.1, SEJ97839.1, SEK03163.1, SEK04668.1, SEK06868.1, SEK06013.1, SEK06281.1, SEK08017.1, SEK08032.1, SEK09099.1, SEK09757.1, SEK11434.1, SEK11918.1, SEK12441.1, SEK13538.1 -> Sugar transporter, conserved site, and Sugar phosphate transporter
SEI82297.1, SEJ18113.1, SEJ18294.1, SEJ34568.1, SEJ45660.1, SEJ60383.1, SEJ62006.1, SEJ56764.1, SEJ65494.1, SEJ70626.1, SEJ71436.1, SEJ86199.1, SEJ97839.1, SEK03163.1, SEK04668.1, SEK06868.1, SEK06013.1, SEK06281.1, SEK08017.1, SEK09099.1, SEK09757.1, SEK11918.1, SEK12441.1, SEK13538.1 -> Sugar phosphate transporter, and Sugar transporter, conserved site
SEI82297.1, SEJ18113.1, SEJ34568.1, SEJ45660.1, SEJ60383.1, SEJ62006.1, SEJ65494.1, SEJ70626.1, SEJ86199.1, SEJ97839.1, SEK03163.1, SEK04668.1, SEK06868.1, SEK06013.1, SEK08017.1, SEK09099.1, SEK11918.1, SEK12441.1, SEK13538.1 -> Sugar transporter, conserved site, and Sugar phosphate transporter
SEI82297.1, SEJ18113.1, SEJ34568.1, SEJ45660.1, SEJ60383.1, SEJ65494.1, SEJ70626.1, SEJ97839.1, SEK03163.1, SEK04668.1, SEK06868.1, SEK08017.1, SEK09099.1, SEK12441.1 -> Sugar transporter, conserved site, and Sugar phosphate transporter
SEJ60383.1, SEJ97839.1, SEK03163.1, SEK04668.1, SEK09099.1 -> Sugar phosphate transporter, and Tetracycline resistance protein TetA/multidrug resistance protein MdtG
SEJ18113.1, SEJ34568.1, SEJ70626.1, SEK06868.1, SEK12441.1 -> Major facilitator, sugar transporter-like, and Sugar transporter, conserved site
SEJ18294.1, SEJ56764.1, SEJ71436.1, SEK06281.1, SEK09757.1 -> Sugar phosphate transporter, and Nitrogen metabolism
SEJ60433.1, SEJ60446.1, SEJ60459.1, SEJ60490.1, SEJ60502.1 -> Mixed, incl. YCII-related, and Ribonuclease E inhibitor RraA/RraA-like protein
SEJ70474.1, SEJ70487.1, SEJ70502.1, SEJ70522.1, SEK08284.1 -> Mixed, incl. Isochorismatase-like, and Endoribonuclease L-PSP
SEI79587.1, SEI84549.1, SEI92073.1, SEJ32369.1, SEJ57065.1, SEJ57083.1, SEJ69184.1, SEJ78150.1, SEJ78164.1, SEJ89052.1, SEJ95139.1, SEK06630.1, SEK06678.1, SEK06684.1, SEK06689.1, SEK06802.1, SEK06819.1, SEK06828.1, SEK06169.1, SEK11948.1, SEK11951.1, SEK11955.1, SEK12486.1, SEK12490.1, SEK13259.1, SEK14798.1, SEK15504.1, SEK15508.1 -> Mixed, incl. Major facilitator, sugar transporter-like, and Amidohydrolase
SEI79587.1, SEI84549.1, SEI92073.1, SEJ32369.1, SEJ57065.1, SEJ57083.1, SEJ69184.1, SEJ78150.1, SEJ78164.1, SEJ89052.1, SEJ95139.1, SEK06630.1, SEK06169.1, SEK11948.1, SEK11951.1, SEK11955.1, SEK12486.1, SEK12490.1, SEK13259.1, SEK14798.1, SEK15504.1, SEK15508.1 -> Mixed, incl. Major facilitator, sugar transporter-like, and Amidohydrolase
SEI79587.1, SEI84549.1, SEI92073.1, SEJ32369.1, SEJ57065.1, SEJ57083.1, SEJ69184.1, SEJ89052.1, SEJ95139.1, SEK06630.1, SEK06169.1, SEK12486.1, SEK12490.1, SEK13259.1, SEK14798.1 -> Mixed, incl. Major facilitator, sugar transporter-like, and Alkylhydroperoxidase AhpD core
SEI79587.1, SEI84549.1, SEI92073.1, SEJ32369.1, SEJ89052.1, SEJ95139.1, SEK06169.1, SEK12486.1, SEK12490.1, SEK13259.1 -> Mixed, incl. Major facilitator, sugar transporter-like, and Alkylhydroperoxidase AhpD core
SEI88754.1, SEI88812.1, SEI88841.1, SEI88872.1, SEJ79337.1, SEJ95150.1 -> Mixed, incl. Amidase, carbamoylase-type, and Hydantoinase/dihydropyrimidinase
SEI84549.1, SEI92073.1, SEJ32369.1, SEK06169.1, SEK13259.1 -> Mixed, incl. MFS transporter, metabolite:H symporter, and Sugar (and other) transporter
pdxH, pdxJ, SEJ75252.1, pdxY, SEK08958.1, SEK10110.1, SEK10114.1, SEK10116.1, kdgT-2, SEK10124.1, SEK09581.1, SEK09585.1, pdxA, SEK14220.1, SEK14222.1, SEK14224.1, SEK15391.1, SEK15390.1, SEK15729.1 -> Mixed, incl. Pyridoxal phosphate metabolic process, and Solute:proton symporter activity
pdxH, pdxJ, pdxY, SEK10110.1, SEK10114.1, SEK10116.1, kdgT-2, SEK10124.1, SEK09581.1, SEK09585.1, pdxA, SEK15391.1, SEK15390.1, SEK15729.1 -> Mixed, incl. Pyridoxal phosphate metabolic process, and Solute:proton symporter activity
SEK10110.1, SEK10114.1, SEK10116.1, kdgT-2, SEK10124.1 -> Mixed, incl. PdxA family, and 2-keto-3-deoxygluconate permease
pdxH, pdxJ, pdxY, pdxA, SEK15391.1 -> Pyridoxal phosphate metabolic process
SEI81166.1, SEI81198.1, SEI81234.1, SEJ51689.1, SEJ46649.1, SEJ46666.1, SEJ46685.1, SEJ84375.1, SEJ93525.1, SEJ93535.1, SEK01325.1, SEK01333.1, SEK01341.1, SEK01350.1, SEK01868.1, SEK01872.1, SEK01876.1, SEK04253.1, SEK08089.1, ku, SEK08095.1, SEK10968.1, SEK10969.1, SEK10471.1, SEK11454.1, SEK13992.1, SEK13995.1, SEK13997.1, SEK13999.1, SEK14001.1, SEK14003.1, SEK14004.1, ligD, SEK14034.1, SEK14175.1, SEK14141.1, SEK14147.1, SEK14149.1, SEK14570.1, SEK15385.1, SEK15386.1, SEK15388.1, SEK15678.1 -> Mixed, incl. Non-homologous end-joining, and Cell death
SEJ84375.1, SEK01325.1, SEK01333.1, SEK01341.1, SEK01350.1, SEK04253.1, ku, SEK08095.1, SEK10471.1, SEK11454.1, SEK13992.1, SEK13995.1, SEK13997.1, SEK13999.1, SEK14001.1, SEK14003.1, SEK14004.1, ligD, SEK14034.1, SEK14175.1, SEK14141.1, SEK14147.1, SEK14149.1, SEK14570.1, SEK15388.1, SEK15678.1 -> Mixed, incl. Non-homologous end-joining, and Ferritin-like
